Organism: Candidatus Pantoea deserta. Proteins placed by automatic annotation (unreviewed entries).

Sub-pathway: (R,R)-butane-2,3-diol from pyruvate
Step 2 of 3: acetolactate decarboxylase (EC 4.1.1.5). Genes: budA (BBB56_10105, A0A3N4NZ66)
  (2S)-2-acetolactate + H(+) = (R)-acetoin + CO2 [RHEA:21580]

Pathway: (R,R)-butane-2,3-diol biosynthesis (polyol metabolism) in Candidatus Pantoea deserta.
